Non-phosphorylated Entner-Doudoroff pathway in Oricola thermophila MEBiC13590

Genome GCF_013358405.1 (Alphaproteobacteria); 10 of 11 orthologous groups present.

- Gdh, Glucose 1-dehydrogenase (COG1063; EC 1.1.1.47): HTY61_RS11855 (WP_175276989.1, 340 aa), HTY61_RS17075 (WP_210268617.1, 346 aa)
  (1) D-glucose + NADP(+) = D-glucono-1,5-lactone + NADPH + H(+). (2) D-glucose + NAD(+) = D-glucono-1,5-lactone + NADH + H(+)
- Gld, Glucose 1-dehydrogenase (COG2303; EC 1.1.5.9): HTY61_RS00285 (WP_175274909.1, 552 aa), HTY61_RS03545 (WP_197945396.1, 553 aa), HTY61_RS10365 (WP_175276718.1, 555 aa)
  a quinone + D-glucose = D-glucono-1,5-lactone + a quinol
- Gnl, Gluconolactonase (COG3386; EC 3.1.1.17): HTY61_RS11625 (WP_175276945.1, 307 aa), HTY61_RS17230 (WP_175278621.1, 296 aa)
  D-glucono-1,5-lactone + H2O = D-gluconate + H(+)
- GntK, Gluconate kinase (COG3265; EC 2.7.1.12): HTY61_RS03040 (WP_175275415.1, 191 aa)
  D-gluconate + ATP = 6-phospho-D-gluconate + ADP + H(+)
- GntF, Gluconate kinase (COG1070; EC 2.7.1.12): HTY61_RS02680 (WP_175275345.1, 484 aa)
  D-gluconate + ATP = 6-phospho-D-gluconate + ADP + H(+)
- Gad, Gluconate dehydratase (COG4948; EC 4.2.1.39): HTY61_RS01030 (WP_175275042.1, 404 aa), HTY61_RS03890 (WP_246272915.1, 330 aa), HTY61_RS07480 (WP_175276198.1, 380 aa), HTY61_RS11705 (WP_175276960.1, 430 aa), HTY61_RS11730 (WP_175276965.1, 373 aa)
  D-gluconate = 2-dehydro-3-deoxy-D-gluconate + H2O
- CutA, Glyceraldehyde dehydrogenase large chain (COG1529; EC 1.2.99.8): HTY61_RS00440 (WP_175274938.1, 988 aa), HTY61_RS03635 (WP_175275523.1, 806 aa), HTY61_RS09180 (WP_175276499.1, 768 aa), HTY61_RS11380 (WP_175276899.1, 770 aa), HTY61_RS13425 (WP_175277279.1, 779 aa), HTY61_RS16045 (WP_175277745.1, 755 aa)
  D-glyceraldehyde + A + H2O = (R)-glycerate + AH2 + H(+)
- CutB, Glyceraldehyde dehydrogenase medium chain (COG1319; EC 1.2.99.8): HTY61_RS00445 (WP_175274939.1, 275 aa), HTY61_RS03625 (WP_175275521.1, 284 aa), HTY61_RS13420 (WP_175277278.1, 264 aa)
  D-glyceraldehyde + A + H2O = (R)-glycerate + AH2 + H(+)
- CutC, Glyceraldehyde dehydrogenase small chain (COG2080; EC 1.2.99.8): HTY61_RS00450 (WP_175274940.1, 170 aa), HTY61_RS03630 (WP_175275522.1, 163 aa), HTY61_RS11375 (WP_175276898.1, 153 aa), HTY61_RS13430 (WP_175277280.1, 163 aa), HTY61_RS16040 (WP_281367561.1, 157 aa)
  D-glyceraldehyde + A + H2O = (R)-glycerate + AH2 + H(+)
- GckA, Glycerate 2-kinase (COG2379; EC 2.7.1.165): HTY61_RS17905 (WP_175278080.1, 429 aa)
  (R)-glycerate + ATP = (2R)-2-phosphoglycerate + ADP + H(+)
Not found in this genome: GarK (COG1929)
